One subsystem of 754.3 (emmamglass/ProbioticsAndWomensHealth), a genome-scale metabolic model of Pasteurella dagmatis: 19 reactions and 18 genes.
The model file names no subsystems; reactions are grouped by the subsystem or pathway that their identifiers have in BiGG, VMH, KEGG or MetaCyc, so a group may be only a fragment of its pathway.
The model names genes by KEGG entries, such as lwl:FHG68_12300. These are probably homologs, not this organism's own genes.

1. Phsophatidyl-L-serine carboxy-lyase, EC 4.1.1.65
   ps_BS + H+ ⇌ CO2 + Phosphatidylethanolamine  (cytosol)
   Genes: lwl:FHG68_12300 or pdag:4362423_00057 or lmay:DPV73_12325

2. S-Adenosyl-L-methionine:phosphatidylethanolamine N-methyltransferase, EC 2.1.1.17
   Phosphatidylethanolamine + S-Adenosyl-L-methionine ⇌ Phosphatidyl-N-methylethanolamine + S-Adenosyl-homocysteine + H+  (cytosol)
   Genes: mox:DAMO_1446

3. S-Adenosyl-L-Methionine:Phosphatidyl-N-Dimethylethanolamine N-Methyltransferase, EC 2.1.1.71
   Phosphatidyl-N-dimethylethanolamine + S-Adenosyl-L-methionine ⇌ Lecithin + S-Adenosyl-homocysteine + H+  (cytosol)
   Genes: mox:DAMO_1446

4. Phosphatidyl-N-Methylethanolamine N-Methyltransferase, EC 2.1.1.71
   S-Adenosyl-L-methionine + Phosphatidyl-N-methylethanolamine ⇌ S-Adenosyl-homocysteine + H+ + Phosphatidyl-N-dimethylethanolamine  (cytosol)
   Genes: mox:DAMO_1446

5. Phosphatidylcholine 2-acylhydrolase, EC 3.1.1.4
   H2O + Lecithin ⇌ 2-Lysolecithin + Fatty acid + H+  (cytosol)
   Genes: pdag:4362423_01446

6. Phosphatidylcholine 1-acylhydrolase, EC 3.1.1.32
   H2O + Lecithin ⇌ 3-Lysolecithin + H+ + Fatty acid  (cytosol)
   Genes: pdag:4362423_01446

7. Phosphatidylethanolamine 2-acylhydrolase, EC 3.1.1.4
   H2O + Phosphatidylethanolamine ⇌ L-2-Lysophosphatidylethanolamine + Carboxylic acid + H+  (cytosol)
   Genes: pdag:4362423_01446

8. Phosphatidylserine 1-acylhydrolase, EC 3.1.1.32
   H2O + ps_BS ⇌ 2-Acyl-sn-glycero-3-phosphoserine + Carboxylic acid + H+  (cytosol)
   Genes: pdag:4362423_01446

9. Phosphatidylethanolamine 1-acylhydrolase, EC 3.1.1.32
   H2O + Phosphatidylethanolamine ⇌ L-1-Lysophosphatidylethanolamine + Carboxylic acid + H+  (cytosol)
   Genes: pdag:4362423_01446

10. CTP:phosphatidate cytidyltransferase, EC 2.7.7.41
   CTP + 1,2-diacyl-sn-glycerol 3-phosphate ⇌ PPi + CDP-diacylglycerol  (cytosol)
   Genes: pdag:4362423_01386 or pdag:4362423_01398 or ppud:DW66_4891

11. CDPdiacylglycerol:sn-glycerol-3-phosphate 3-phosphatidyltransferase, EC 2.7.8.5
   CDP-diacylglycerol + Glycerol-3-phosphate ⇌ Phosphatidylglycerophosphate + CMP + H+  (cytosol)
   Genes: pdag:4362423_01050 or pdag:4362423_01388

12. Phosphatidylglycerophosphate phosphohydrolase, EC 3.1.3.27
   H2O + Phosphatidylglycerophosphate ⇌ Phosphatidylglycerol + Phosphate  (cytosol)
   Genes: pdag:4362423_00634 or pdag:4362423_00990

13. cardiolipin synthase, EC 2.7.8.-
   2 Phosphatidylglycerol ⇌ Cardiolipin + Glycerol  (cytosol)
   Genes: xph:XppCFBP6546_13635

14. Glycerophosphodiester phosphodiesterase (Glycerophosphoethanolamine), EC 3.1.4.2, 3.1.4.46
   Glycerophosphoethanolamine + H2O → Aminoethanol + H+ + Glycerol-3-phosphate  (cytosol)
   Genes: pdag:4362423_01787

15. RXN-6841, EC 1.1.5.3, 1.1.99.5
   FAD + Glycerol-3-phosphate ⇌ Glycerone-phosphate + FADH2  (cytosol)
   Genes: pdag:4362423_01792 or pdag:4362423_01791 or pdag:4362423_01790

16. 1.1.1.8-RXN, EC 1.1.1.94
   NAD + Glycerol-3-phosphate ⇌ NADH + H+ + Glycerone-phosphate  (cytosol)
   Genes: pdag:4362423_01745

17. Glycerol-3-Phosphate Dehydrogenase (Nad(P)+)-(Nadp), EC 1.1.1.94
   NADP + Glycerol-3-phosphate ⇌ NADPH + H+ + Glycerone-phosphate  (cytosol)
   Genes: pdag:4362423_01745

18. CTP:sn-glycerol-3-phosphate cytidylyltransferase, EC 2.7.7.39
   CTP + Glycerol-3-phosphate ⇌ PPi + CDPglycerol  (cytosol)

19. Sn-Glycero-3-Phosphocholine Glycerophosphohydrolase, EC 3.1.4.2, 3.1.4.46
   Glycerophosphocholine + H2O → Choline + H+ + Glycerol-3-phosphate  (cytosol)
   Genes: pdag:4362423_01787

Subsystem: Glycerophospholipid metabolism